Organism: Rhizobium johnstonii 3841, genome GCF_000009265.1 (Alphaproteobacteria); 3 of 6 orthologous groups of one pathway present.

- PpsA, Phosphoenolpyruvate synthase/pyruvate phosphate dikinase (COG0574; EC 2.7.9.1;EC 2.7.9.2): RL_RS05635 (WP_011650817.1, 902 aa)
- PckA, Phosphoenolpyruvate carboxykinase, ATP-dependent (COG1866; EC 4.1.1.49): RL_RS00185 (WP_011649863.1, 536 aa)
- SuhB, Archaeal fructose-1,6-bisphosphatase (COG0483; EC 3.1.3.11): RL_RS04705 (WP_011650643.1, 269 aa), RL_RS13530 (WP_011652164.1, 274 aa), RL_RS13535 (WP_011652165.1, 275 aa), RL_RS16140 (WP_011652636.1, 276 aa), RL_RS20770 (WP_011653447.1, 266 aa), RL_RS21110 (WP_011653501.1, 257 aa), RL_RS26920 (WP_011649736.1, 277 aa), RL_RS27150 (WP_011649780.1, 274 aa)
Not found in this genome: PckG (COG1274), Fbp (COG0158), FbpC (COG3855)

Pathway or system: Gluconeogenesis.
